N-acetylneuraminate metabolism in Nonomuraea wenchangensis

Class: Amino-sugar metabolism. Proteins placed by automatic annotation (unreviewed entries).

Member: N-acylneuraminate cytidylyltransferase (EC 2.7.7.43). Genes: SAMN05421811_12371 (A0A1I0LR01)
  an N-acylneuraminate + CTP = a CMP-N-acyl-beta-neuraminate + diphosphate [RHEA:11344]
